Pathway: Cyanoamino acid metabolism - Hymenobacter sublimis
KEGG pathway hsb00460
Organism: Hymenobacter sublimis (Prokaryotes > Bacteria > Bacteroidota > Hymenobacter)
Genes are placed on KEGG's reference pathway by orthology. The organism may not use every step.
Only part of this genome's gene assignments is listed here.
Class: Metabolism > Metabolism of other amino acids

[Reactions]
  L-Aspartate => L-Asparagine. ATP + L-Aspartate + Ammonia <=> AMP + Diphosphate + L-Asparagine (R00483, EC 6.3.1.1). Catalysed by aspartate--ammonia ligase: asnA (MWH26_10755).
  L-Asparagine => L-Aspartate. L-Asparagine + H2O <=> L-Aspartate + Ammonia (R00485, EC 3.5.1.1). Catalysed by L-asparaginase: MWH26_05645; L-asparaginase / beta-aspartyl-peptidase: MWH26_09105, MWH26_09525.
  3-Cyano-L-alanine => gamma-Glutamyl-beta-cyanoalanine. 3-Cyano-L-alanine + L-Glutamate <=> gamma-Glutamyl-beta-cyanoalanine + H2O (R03970, EC 2.3.2.2). Catalysed by gamma-glutamyltranspeptidase / glutathione hydrolase: ggt (MWH26_12550).
  3-Aminopropiononitrile => gamma-Glutamyl-beta-aminopropiononitrile. 3-Aminopropiononitrile + L-Glutamate <=> gamma-Glutamyl-beta-aminopropiononitrile + H2O (R03971, EC 2.3.2.2). Catalysed by gamma-glutamyltranspeptidase / glutathione hydrolase: ggt.
  Dhurrin => (S)-4-Hydroxymandelonitrile. Dhurrin + H2O <=> (S)-4-Hydroxymandelonitrile + beta-D-Glucose (R10035, EC 3.2.1.21). Catalysed by beta-glucosidase: MWH26_05635, MWH26_08975, bglX (MWH26_09810).
  Glycine <=> L-Serine. 5,10-Methylenetetrahydrofolate + Glycine + H2O <=> Tetrahydrofolate + L-Serine (R00945, EC 2.1.2.1). Catalysed by glycine hydroxymethyltransferase: MWH26_17840.
  Prunasin => Mandelonitrile. Prunasin + H2O <=> Mandelonitrile + D-Glucose (R02558, EC 3.2.1.21). Catalysed by beta-glucosidase: MWH26_05635, MWH26_08975, bglX.
  Amygdalin => Prunasin. Prunasin + D-Glucose <=> Amygdalin + H2O (R02985, EC 3.2.1.21). Catalysed by beta-glucosidase: MWH26_05635, MWH26_08975, bglX.
  Lotaustralin => (2R)-2-Hydroxy-2-methylbutanenitrile. Lotaustralin + H2O <=> (2R)-2-Hydroxy-2-methylbutanenitrile + beta-D-Glucose (R10039, EC 3.2.1.21). Catalysed by beta-glucosidase: MWH26_05635, MWH26_08975, bglX.
  Linamarin => Acetone cyanohydrin. Linamarin + H2O <=> Acetone cyanohydrin + beta-D-Glucose (R10040, EC 3.2.1.21). Catalysed by beta-glucosidase: MWH26_05635, MWH26_08975, bglX.
